Organism: Thelazia callipaeda. Proteins placed by automatic annotation (unreviewed entries).

Sub-pathway: XMP from IMP
Step 1 of 1: IMP dehydrogenase (EC 1.1.1.205). Genes: TCLT_LOCUS3774 (A0A0N5CU62)
  IMP + NAD(+) + H2O = XMP + NADH + H(+) [RHEA:11708]

Pathway: XMP biosynthesis via de novo pathway (purine metabolism) in Thelazia callipaeda.
